SRR22360831_bin.6 (ParkinsonLab/Chicken_microbiome): glucose and glucose-1-phosphate degradation
Organism: Candidatus Gallimonas intestinigallinarum
5 reactions and 1 gene.

reaction | equation | compartment | EC | gene rule | PMID
alpha-D-Glucose 1-phosphate 1,6-phosphomutase | Glucose-1-phosphate <-> D-glucose-6-phosphate | cytosol | 5.4.2.2, 2.7.5.1 | k141_47230_7932_6331 | -
D-Ribose 1,5-phosphomutase | Ribose 1-phosphate <-> ribose-5-phosphate | cytosol | 5.4.2.2, 2.7.5.1 | k141_47230_7932_6331 | -
alpha-D-Hexose 1-phosphate 1,6-phosphomutase | alpha-D-Hexose 1-phosphate <-> alpha-D-Hexose 6-phosphate | cytosol | 5.4.2.2, 2.7.5.1 | k141_47230_7932_6331 | -
alpha-D-glucose 1,6-phosphomutase | Glucose-1-phosphate <-> beta-D-Glucose 6-phosphate | cytosol | 5.4.2.2, 2.7.5.1 | k141_47230_7932_6331 | -
D-Ribose 1,5-phosphomutase | Ribose 1-phosphate <-> alpha-D-Ribose 5-phosphate | cytosol | 5.4.2.2, 2.7.5.1 | k141_47230_7932_6331 | -